Pathway: Diterpenoid biosynthesis - Cucumis melo (muskmelon)
KEGG pathway cmo00904
Organism: Cucumis melo (muskmelon) (Eukaryotes > Plants > Eudicots > Cucumber family)
Derived from the reference map by orthology, which does not show that the pathway is active here.
Class: Metabolism > Metabolism of terpenoids and polyketides

Gibberellin A12 biosynthesis, plants, GAPP => GA12 (module M00927, complete in this genome):
(1) Geranylgeranyl diphosphate <=> ent-Copalyl diphosphate (R02068, EC 5.5.1.13). Catalysed by ent-copalyl diphosphate synthase: 103491661.
(2) ent-Copalyl diphosphate => ent-Kaurene. ent-Copalyl diphosphate <=> ent-Kaurene + Diphosphate (R05092, EC 4.2.3.19). Catalysed by ent-kaurene synthase: 103489622.
(3) ent-Kaurene => Kaur-16-en-18-ol. ent-Kaurene + [Reduced NADPH---hemoprotein reductase] + Oxygen <=> Kaur-16-en-18-ol + [Oxidized NADPH---hemoprotein reductase] + H2O (R06291, EC 1.14.14.86). Catalysed by ent-kaurene oxidase: 103493505.
(4) Kaur-16-en-18-ol => Kaur-16-en-18-al. Kaur-16-en-18-ol + [Reduced NADPH---hemoprotein reductase] + Oxygen <=> Kaur-16-en-18-al + [Oxidized NADPH---hemoprotein reductase] + 2 H2O (R06292, EC 1.14.14.86). Catalysed by ent-kaurene oxidase: 103493505.
(5) Kaur-16-en-18-al => Kaur-16-en-18-oic acid. Kaur-16-en-18-al + [Reduced NADPH---hemoprotein reductase] + Oxygen <=> Kaur-16-en-18-oic acid + [Oxidized NADPH---hemoprotein reductase] + H2O (R06293, EC 1.14.14.86). Catalysed by ent-kaurene oxidase: 103493505.
(6) Kaur-16-en-18-oic acid => ent-7alpha-Hydroxykaur-16-en-19-oic acid. Kaur-16-en-18-oic acid + [Reduced NADPH---hemoprotein reductase] + Oxygen <=> ent-7alpha-Hydroxykaur-16-en-19-oic acid + [Oxidized NADPH---hemoprotein reductase] + H2O (R06294, EC 1.14.14.107). Catalysed by ent-kaurenoic acid monooxygenase: 103483403, 103498993.
(7) ent-7alpha-Hydroxykaur-16-en-19-oic acid => Gibberellin A12 aldehyde. ent-7alpha-Hydroxykaur-16-en-19-oic acid + [Reduced NADPH---hemoprotein reductase] + Oxygen <=> Gibberellin A12 aldehyde + [Oxidized NADPH---hemoprotein reductase] + 2 H2O (R06295, EC 1.14.14.107). Catalysed by ent-kaurenoic acid monooxygenase: 103483403, 103498993.
(8) Gibberellin A12 aldehyde => Gibberellin A12. Gibberellin A12 aldehyde + [Reduced NADPH---hemoprotein reductase] + Oxygen <=> Gibberellin A12 + [Oxidized NADPH---hemoprotein reductase] + H2O (R06297, EC 1.14.14.107). Catalysed by ent-kaurenoic acid monooxygenase: 103483403, 103498993.

Gibberellin A4/A1 biosynthesis, plants, GA12/GA53 => GA4/GA1 (module M00928, complete in this genome):
(1) Gibberellin A12 => Gibberellin A15 open lactone. Gibberellin A12 + 2-Oxoglutarate + Oxygen <=> Gibberellin A15 open lactone + Succinate + CO2 (R06322, EC 1.14.11.12). Catalysed by gibberellin-44 dioxygenase: 103484027, 103504653, 103499045, 103485678, 103500953.
(2) Gibberellin A15 open lactone => Gibberellin A24. Gibberellin A15 open lactone + 2-Oxoglutarate + Oxygen <=> Gibberellin A24 + Succinate + CO2 + H2O (R06323, EC 1.14.11.12). Catalysed by gibberellin-44 dioxygenase: 103484027, 103504653, 103499045, 103485678, 103500953.
(3) Gibberellin A24 => Gibberellin A9. Gibberellin A24 <=> Gibberellin A9 + CO2 (R06326, EC 1.14.11.12). Catalysed by gibberellin-44 dioxygenase: 103484027, 103504653, 103499045, 103485678, 103500953.
(4) Gibberellin A9 => Gibberellin A4. Gibberellin A9 + 2-Oxoglutarate + Oxygen <=> Gibberellin A4 + Succinate + CO2 (R06336, EC 1.14.11.15). Catalysed by gibberellin 3beta-dioxygenase: 103500014, 103500015, 103499757, 103499758, 103488262, 103488263.
(5) New starting compound: Gibberellin A53 => Gibberellin A44 diacid. Gibberellin A53 + 2-Oxoglutarate + Oxygen <=> Gibberellin A44 diacid + Succinate + CO2 (R05097, EC 1.14.11.12). Catalysed by gibberellin-44 dioxygenase: 103484027, 103504653, 103499045, 103485678, 103500953.
(6) Gibberellin A44 diacid => Gibberellin A19. Gibberellin A44 diacid + 2-Oxoglutarate + Oxygen <=> Gibberellin A19 + Succinate + CO2 + H2O (R03806, EC 1.14.11.12). Catalysed by gibberellin-44 dioxygenase: 103484027, 103504653, 103499045, 103485678, 103500953.
(7) Gibberellin A19 => Gibberellin A20. Gibberellin A19 + 2 2-Oxoglutarate + 2 Oxygen <=> Gibberellin A20 + 3 CO2 + 2 Succinate + H2O (R03807, EC 1.14.11.12). Catalysed by gibberellin-44 dioxygenase: 103484027, 103504653, 103499045, 103485678, 103500953.
(8) Gibberellin A20 => Gibberellin A1. Gibberellin A20 + 2-Oxoglutarate + Oxygen <=> Gibberellin A1 + Succinate + CO2 (R03009, EC 1.14.11.15). Catalysed by gibberellin 3beta-dioxygenase: 103500014, 103500015, 103499757, 103499758, 103488262, 103488263.

Further reactions:
  ent-7alpha-Hydroxykaur-16-en-19-oic acid => 6beta,7beta-Dihydroxykaurenoic acid. ent-7alpha-Hydroxykaur-16-en-19-oic acid + [Reduced NADPH---hemoprotein reductase] + Oxygen <=> 6beta,7beta-Dihydroxykaurenoic acid + [Oxidized NADPH---hemoprotein reductase] + H2O (R06296, EC 1.14.14.107). Catalysed by ent-kaurenoic acid monooxygenase: 103483403, 103498993.
  Gibberellin A4 => Gibberellin A34. Gibberellin A4 + 2-Oxoglutarate + Oxygen <=> Gibberellin A34 + Succinate + CO2 (R06338, EC 1.14.11.13). Catalysed by gibberellin 2beta-dioxygenase: 103487682, 103495059, 103492969, 103484366, 103489905, 103500006, 103485556, 103501620.
  Gibberellin A34 <=> Gibberellin A34-catabolite (R06342, EC 1.14.11.13). Catalysed by gibberellin 2beta-dioxygenase: 103487682, 103495059, 103492969, 103484366, 103489905, 103500006, 103485556, 103501620.
  Gibberellin A1 => Gibberellin A8. Gibberellin A1 + 2-Oxoglutarate + Oxygen <=> Gibberellin A8 + Succinate + CO2 (R03008, EC 1.14.11.13). Catalysed by gibberellin 2beta-dioxygenase: 103487682, 103495059, 103492969, 103484366, 103489905, 103500006, 103485556, 103501620.
  Gibberellin A8 <=> Gibberellin A8-catabolite (R06345, EC 1.14.11.13). Catalysed by gibberellin 2beta-dioxygenase: 103487682, 103495059, 103492969, 103484366, 103489905, 103500006, 103485556, 103501620.
  Gibberellin A20 => Gibberellin A29. Gibberellin A20 + 2-Oxoglutarate + Oxygen <=> Gibberellin A29 + Succinate + CO2 (R03809, EC 1.14.11.13). Catalysed by gibberellin 2beta-dioxygenase: 103487682, 103495059, 103492969, 103484366, 103489905, 103500006, 103485556, 103501620.
  Gibberellin A29 <=> Gibberellin A29-catabolite (R06344, EC 1.14.11.13). Catalysed by gibberellin 2beta-dioxygenase: 103487682, 103495059, 103492969, 103484366, 103489905, 103500006, 103485556, 103501620.
  Gibberellin A9 => Gibberellin A51. Gibberellin A9 + 2-Oxoglutarate + Oxygen <=> Gibberellin A51 + Succinate + CO2 (R06337, EC 1.14.11.13). Catalysed by gibberellin 2beta-dioxygenase: 103487682, 103495059, 103492969, 103484366, 103489905, 103500006, 103485556, 103501620.
  Gibberellin A51 <=> Gibberellin A51-catabolite (R06343, EC 1.14.11.13). Catalysed by gibberellin 2beta-dioxygenase: 103487682, 103495059, 103492969, 103484366, 103489905, 103500006, 103485556, 103501620.

Modules complete in this genome:
  Gibberellin A12 biosynthesis, plants, GAPP => GA12 (M00927)
  Gibberellin A4/A1 biosynthesis, plants, GA12/GA53 => GA4/GA1 (M00928)
